Pantothenate/CoA biosynthesis in Halosolutus gelatinilyticus SQT-29-1

Genome GCF_023028105.1 (Euryarchaeota); 8 of 13 orthologous groups present.

- PanB, Ketopantoate hydroxymethyltransferase (COG0413; EC 2.1.2.11): MUH00_RS18765 (WP_247001234.1, 270 aa)
- PanE, Ketopantoate reductase (COG1893; EC 1.1.1.169): MUH00_RS08075 (WP_247003585.1, 306 aa), MUH00_RS17825 (WP_247000892.1, 308 aa)
- GadA, Aspartate 1-decarboxylase (COG0076; EC 4.1.1.11): MUH00_RS06370 (WP_247003133.1, 495 aa), MUH00_RS12675 (WP_246999065.1, 361 aa)
- aPPS, Archaeal pantothenate synthetase (pantoate--beta-alanine ligase, ADP-forming) (COG1701; EC 6.3.2.44): MUH00_RS01780 (WP_247002060.1, 258 aa)
- PoK, Archaeal pantoate kinase (COG1829; EC 2.7.1.169): MUH00_RS01810 (WP_247002066.1, 277 aa)
- CoaBC, Phosphopantothenoylcysteine synthetase (COG0452; EC 4.1.1.36;EC 6.3.2.5): MUH00_RS13020 (WP_246999172.1, 405 aa)
- CAB4, Phosphopantetheine adenylyltransferase (COG1019; EC 2.7.7.3): MUH00_RS00895 (WP_247001748.1, 156 aa), MUH00_RS03510 (WP_247002385.1, 153 aa)
- CoaE, Dephospho-CoA kinase (COG0237; EC 2.7.1.24): MUH00_RS08545 (WP_247003672.1, 192 aa)
Not found in this genome: PanD (COG0853), PanC (COG0414), CoaA (COG1072), PanK (COG5146), CoaD (COG0669)
